Tyrosine Biosynthesis (PW399529)

Organism: Escherichia coli (strain SE11)
Category: Metabolic
Propagated by homology from PW000806

Summary:
Tyrosine is one of the amino acid used in protein synthesis. The tyrosine biosynthesis pathways is connected with the chorismate biosynthesis pathway. Chorismate biosynthesis produce the chorismate, which can further be converted to prephenate by T-protein. Combined with cofactor, NAD, prephenate has been further converted to 4-Hydroxyphenylpyruvic acid by T-protein with generated NADH and carbon dioxide. Tyrosine aminotransferase catalyzes 4-Hydroxyphenylpyruvic acid to tyrosine, and also converts glutamic acid to oxoglutaric acid. Tyrosine will be further catalyzed into various molecules such as 2-iminoacetate, p-Cresol, 5'Deoxyadenosine and L-Methionine; or it will be exported from cell via the lysine exporter.

Proteins:
Glutathione-regulated potassium-efflux system protein kefB; Bifunctional chorismate mutase/prephenate dehydratase; Aminotransferase; GTP 3',8-cyclase; Glucose-1-phosphatase

Genes in the diagram:
kefB, ECSE_2883, ECSE_0987, moaA, ECSE_1064

Compounds and other labels in the diagram:
2-iminoacetate; 4-Hydroxyphenylpyruvic acid; 5'-Deoxyadenosine; Carbon dioxide; Chorismate; Hydrogen Ion; L-Glutamic acid; L-Methionine; L-Tyrosine; NAD; NADH; NADP; NADPH; O-Phosphotyrosine; Oxoglutaric acid; p-Cresol; Phosphate; Prephenate; S-Adenosylmethionine; Water